Pathway: Phenylalanine, tyrosine and tryptophan biosynthesis - Streptomyces griseoincarnatus
KEGG pathway sgro00400
Organism: Streptomyces griseoincarnatus (Prokaryotes > Bacteria > Actinomycetota > Streptomyces)
Genes are placed on KEGG's reference pathway by orthology. The organism may not use every step.
Class: Metabolism > Amino acid metabolism

Shikimate pathway, phosphoenolpyruvate + erythrose-4P => chorismate (module M00022, partly present)
1. Phosphoenolpyruvate + D-Erythrose 4-phosphate => 2-Dehydro-3-deoxy-D-arabino-heptonate 7-phosphate. Phosphoenolpyruvate + D-Erythrose 4-phosphate + H2O <=> 2-Dehydro-3-deoxy-D-arabino-heptonate 7-phosphate + Orthophosphate (R01826, EC 2.5.1.54). Catalysed by 3-deoxy-7-phosphoheptulonate synthase: UBV09_08905.
2. 2-Dehydro-3-deoxy-D-arabino-heptonate 7-phosphate => 3-Dehydroquinate. 2-Dehydro-3-deoxy-D-arabino-heptonate 7-phosphate <=> 3-Dehydroquinate + Orthophosphate (R03083, EC 4.2.3.4). Catalysed by 3-dehydroquinate synthase: aroB (UBV09_05680).
3. 3-Dehydroquinate <=> 3-Dehydroshikimate. 3-Dehydroquinate <=> 3-Dehydroshikimate + H2O (R03084, EC 4.2.1.10). Catalysed by 3-dehydroquinate dehydratase II: aroQ (UBV09_08115).
4. 3-Dehydroshikimate <=> Shikimate. Reaction R02413. No gene is listed for this step.
5. Shikimate => Shikimate 3-phosphate. ATP + Shikimate <=> ADP + Shikimate 3-phosphate (R02412, EC 2.7.1.71). Catalysed by shikimate kinase: UBV09_05685.
6. Shikimate 3-phosphate <=> 5-O-(1-Carboxyvinyl)-3-phosphoshikimate. Phosphoenolpyruvate + Shikimate 3-phosphate <=> Orthophosphate + 5-O-(1-Carboxyvinyl)-3-phosphoshikimate (R03460, EC 2.5.1.19). Catalysed by 3-phosphoshikimate 1-carboxyvinyltransferase: aroA (UBV09_22600).
7. 5-O-(1-Carboxyvinyl)-3-phosphoshikimate => Chorismate. 5-O-(1-Carboxyvinyl)-3-phosphoshikimate <=> Chorismate + Orthophosphate (R01714, EC 4.2.3.5). Catalysed by chorismate synthase: aroC (UBV09_05690).

Tryptophan biosynthesis, chorismate => tryptophan (module M00023, partly present)
1. Chorismate => Anthranilate. Chorismate + Ammonia <=> Anthranilate + Pyruvate + H2O (R00985, EC 4.1.3.27). Catalysed by anthranilate synthase component I: UBV09_08525. Alternatively: Chorismate + L-Glutamine <=> Anthranilate + Pyruvate + L-Glutamate (R00986, EC 4.1.3.27). Catalysed by anthranilate synthase component I: UBV09_08525.
2. Anthranilate <=> N-(5-Phospho-D-ribosyl)anthranilate. N-(5-Phospho-D-ribosyl)anthranilate + Diphosphate <=> Anthranilate + 5-Phospho-alpha-D-ribose 1-diphosphate (R01073, EC 2.4.2.18). Catalysed by anthranilate phosphoribosyltransferase: trpD (UBV09_09035).
3. N-(5-Phospho-D-ribosyl)anthranilate <=> 1-(2-Carboxyphenylamino)-1-deoxy-D-ribulose 5-phosphate (R03509, EC 5.3.1.24). Catalysed by phosphoribosyl isomerase A: priA (UBV09_08555).
4. 1-(2-Carboxyphenylamino)-1-deoxy-D-ribulose 5-phosphate <=> Indoleglycerol phosphate. 1-(2-Carboxyphenylamino)-1-deoxy-D-ribulose 5-phosphate <=> Indoleglycerol phosphate + CO2 + H2O (R03508, EC 4.1.1.48). Catalysed by indole-3-glycerol phosphate synthase: trpC (UBV09_08505).
5. Indoleglycerol phosphate <=> L-Tryptophan. L-Serine + Indoleglycerol phosphate <=> L-Tryptophan + D-Glyceraldehyde 3-phosphate + H2O (R02722, EC 4.2.1.20). Catalysed by tryptophan synthase alpha chain: trpA (UBV09_08495); tryptophan synthase beta chain: trpB (UBV09_08500).

Phenylalanine biosynthesis, chorismate => phenylpyruvate => phenylalanine (module M00024, partly present)
1. Chorismate <=> Prephenate (R01715, EC 5.4.99.5). Catalysed by chorismate mutase: UBV09_08420; chorismate mutase: UBV09_20640; chorismate mutase: aroH (UBV09_07050).
2. Prephenate => Phenylpyruvate. Prephenate <=> Phenylpyruvate + H2O + CO2 (R01373, EC 4.2.1.51). Catalysed by prephenate dehydratase: pheA (UBV09_16510).
3. Phenylpyruvate <=> L-Phenylalanine. L-Phenylalanine + 2-Oxoglutarate <=> Phenylpyruvate + L-Glutamate (R00694, EC 2.6.1.1, 2.6.1.9). Catalysed by aspartate aminotransferase: UBV09_09740, UBV09_19960; histidinol-phosphate aminotransferase: cobC (UBV09_07585), UBV09_08575, hisC (UBV09_16595).

Tyrosine biosynthesis, chorismate => HPP => tyrosine (module M00025, partly present)
1. Chorismate <=> Prephenate. Reaction R01715 (UBV09_08420, UBV09_20640, aroH), as in step 1 of module M00024.
2. Prephenate <=> 3-(4-Hydroxyphenyl)pyruvate. Prephenate + NAD+ <=> 3-(4-Hydroxyphenyl)pyruvate + CO2 + NADH + H+ (R01728, EC 1.3.1.12). Catalysed by prephenate dehydrogenase: UBV09_07045.
3. 3-(4-Hydroxyphenyl)pyruvate <=> L-Tyrosine. L-Tyrosine + 2-Oxoglutarate <=> 3-(4-Hydroxyphenyl)pyruvate + L-Glutamate (R00734, EC 2.6.1.1, 2.6.1.9). Catalysed by aspartate aminotransferase: UBV09_09740, UBV09_19960; histidinol-phosphate aminotransferase: cobC, UBV09_08575, hisC.

Further reactions
- L-Arogenate => L-Phenylalanine. L-Arogenate <=> L-Phenylalanine + H2O + CO2 (R00691, EC 4.2.1.51). Catalysed by prephenate dehydratase: pheA.
- Indoleglycerol phosphate <=> Indole. Indoleglycerol phosphate <=> Indole + D-Glyceraldehyde 3-phosphate (R02340, EC 4.2.1.20). Catalysed by tryptophan synthase alpha chain: trpA; tryptophan synthase beta chain: trpB.
- Indole => L-Tryptophan. L-Serine + Indole <=> L-Tryptophan + H2O (R00674, EC 4.2.1.20). Catalysed by tryptophan synthase alpha chain: trpA; tryptophan synthase beta chain: trpB.
